phytol degradation in Fistulifera solaris
Subsystem of phaeogem Fistulifera solaris, a genome-scale metabolic model of Fistulifera solaris. It holds 4 reactions and 52 genes.

1. phytol dehydrogenase
   phytol + NAD+ -> phytenal + NADH + H+  (cytosol)
   Genes: (FisN_3Hh142 and FisN_3Lh142) or (FisN_4Lh529 and FisN_4Hh529) or (FisN_17Lh242 and FisN_17Hh242) or (FisN_9Lh078 and FisN_9Hh078) or (FisN_2Lh213 and FisN_2Hh213) or (FisN_20Lh225 and FisN_20Hh225) or (FisN_28Hh015) or (FisN_21Lh044) or (FisN_21Hh044)

2. aldehyde dehydrogenase family 9 member A1
   phytenal + NAD+ + H2O -> phytenate + NADH + 2 H+  (cytosol)
   Genes: (FisN_21Lh270 and FisN_21Hh270) or (FisN_3Hh371 and FisN_3Lh371) or (FisN_20Hh069 and FisN_20Lh069) or (FisN_37Hh012 and FisN_37Lh012) or (FisN_4Hh551 and FisN_4Lh551) or (FisN_3Lh282)

3. phytenoyl-CoA synthetase
   phytenate + ATP + coenzyme A -> phytenoyl-CoA + AMP + diphosphate  (cytosol)
   Genes: (FisN_26Lh078 and FisN_26Hh078) or (FisN_9Hh213 and FisN_9Lh213) or (FisN_5Lh284 and FisN_5Hh284) or (FisN_5Hh080 and FisN_5Lh080) or (FisN_2Lh426 and FisN_2Hh426) or (FisN_9Hh201 and FisN_9Lh201) or (FisN_6Lh119 and FisN_6Hh119) or (FisN_14Lh316 and FisN_14Hh316) or (FisN_33Lh039 and FisN_33Hh039) or (FisN_6Lh368) or (FisN_6Hh368)

4. mitochondrial trans-2-enoyl-CoA reductase
   phytenoyl-CoA + NADPH + H+ -> phytanoyl-CoA + NADP+  (cytosol)
   Genes: (FisN_18Hh209 and FisN_18Lh209) or (FisN_25Lh042 and FisN_25Hh042) or (FisN_2Hh161 and FisN_2Lh161)